# Cell cycle organisation > DNA replication > telomere replication > telomere integrity maintenance complex

Organism: Cenchrus purpureus
Source: MapMan bin assignment (PLAZA 5.0)

Cell cycle organisation > DNA replication > telomere replication > telomere integrity maintenance complex > component STN1 (2):
GWHGAORA027646 GWHGAORA056082

Cell cycle organisation > DNA replication > telomere replication > telomere integrity maintenance complex > component TEN1 (6):
- GWHGAORA057292
- GWHGAORA010108
- GWHGAORA029172
- GWHGAORA010127
- GWHGAORA046719
- GWHGAORA029159

Cell cycle organisation > DNA replication > telomere replication > telomere integrity maintenance complex > component CTC1 (2):
- GWHGAORA063770
- GWHGAORA008254

Identifier: 13.2.5.2
Parent bin: Cell cycle organisation > DNA replication > telomere replication
Child terms with annotated genes: Cell cycle organisation > DNA replication > telomere replication > telomere integrity maintenance complex > component STN1 (2); Cell cycle organisation > DNA replication > telomere replication > telomere integrity maintenance complex > component TEN1 (6); Cell cycle organisation > DNA replication > telomere replication > telomere integrity maintenance complex > component CTC1 (2)
